Putative Transporters in Mycobacterium setense DSM 45070
Subsystem of EMBL GEMs Mycobacterium setense DSM 45070, a genome-scale metabolic model of Mycobacterium setense DSM 45070. It holds 4 reactions and 2 genes.
The model file names no subsystems; reactions are grouped by the subsystem or pathway that their identifiers have in BiGG, VMH, KEGG or MetaCyc, so a group may be only a fragment of its pathway.

1. Cyanate transport via proton symport (CYNTt2)
   Cyanate [extracellular space] + H+ [extracellular space] => Cyanate [cytosol] + H+ [cytosol]
   Genes: WP_052235880.1

2. D-glucarate transport via proton symport, reversible (GLCRt2r)
   D-Glucarate [extracellular space] + H+ [extracellular space] <=> D-Glucarate [cytosol] + H+ [cytosol]

3. 3-hydroxycinnamic acid transport via proton symport, reversible (HCINNMt2r)
   3-hydroxycinnamic acid [extracellular space] + H+ [extracellular space] <=> 3-hydroxycinnamic acid [cytosol] + H+ [cytosol]
   Genes: WP_039377040.1

4. 3-(3-hydroxyphenyl)propionate transport via proton symport, reversible (HPPPNt2r)
   3-(3-hydroxy-phenyl)propionate [extracellular space] + H+ [extracellular space] <=> 3-(3-hydroxy-phenyl)propionate [cytosol] + H+ [cytosol]
   Genes: WP_039377040.1

Genes: WP_052235880.1, WP_039377040.1